# Tp57577_TGAC_v2_gene35202 targets

Organism: Trifolium pratense
Source: PlantRegMap
Method: promoter scan with the factor's binding motif, no further support

Genes with the motif in their promoter (854):
Tp57577_TGAC_v2_gene10031, Tp57577_TGAC_v2_gene10038, Tp57577_TGAC_v2_gene10044, Tp57577_TGAC_v2_gene1007, Tp57577_TGAC_v2_gene10111, Tp57577_TGAC_v2_gene10317, Tp57577_TGAC_v2_gene10362, Tp57577_TGAC_v2_gene10421, Tp57577_TGAC_v2_gene10447, Tp57577_TGAC_v2_gene10489, Tp57577_TGAC_v2_gene10497, Tp57577_TGAC_v2_gene10551, Tp57577_TGAC_v2_gene10611, Tp57577_TGAC_v2_gene10653, Tp57577_TGAC_v2_gene1075, Tp57577_TGAC_v2_gene10787, Tp57577_TGAC_v2_gene10859, Tp57577_TGAC_v2_gene10898, Tp57577_TGAC_v2_gene1090, Tp57577_TGAC_v2_gene10968, Tp57577_TGAC_v2_gene11034, Tp57577_TGAC_v2_gene11130, Tp57577_TGAC_v2_gene11140, Tp57577_TGAC_v2_gene11142, Tp57577_TGAC_v2_gene11160,
Tp57577_TGAC_v2_gene11169, Tp57577_TGAC_v2_gene11207, Tp57577_TGAC_v2_gene11304, Tp57577_TGAC_v2_gene11349, Tp57577_TGAC_v2_gene11409, Tp57577_TGAC_v2_gene11420, Tp57577_TGAC_v2_gene11441, Tp57577_TGAC_v2_gene11457, Tp57577_TGAC_v2_gene11479, Tp57577_TGAC_v2_gene11515, Tp57577_TGAC_v2_gene11552, Tp57577_TGAC_v2_gene11665, Tp57577_TGAC_v2_gene1167, Tp57577_TGAC_v2_gene11728, Tp57577_TGAC_v2_gene11737, Tp57577_TGAC_v2_gene11859, Tp57577_TGAC_v2_gene11874, Tp57577_TGAC_v2_gene11896, Tp57577_TGAC_v2_gene11954, Tp57577_TGAC_v2_gene11959, Tp57577_TGAC_v2_gene1196, Tp57577_TGAC_v2_gene11972, Tp57577_TGAC_v2_gene12029, Tp57577_TGAC_v2_gene12059, Tp57577_TGAC_v2_gene12139,
Tp57577_TGAC_v2_gene12186, Tp57577_TGAC_v2_gene12187, Tp57577_TGAC_v2_gene1221, Tp57577_TGAC_v2_gene12251, Tp57577_TGAC_v2_gene12273, Tp57577_TGAC_v2_gene12296, Tp57577_TGAC_v2_gene12368, Tp57577_TGAC_v2_gene12398, Tp57577_TGAC_v2_gene12418, Tp57577_TGAC_v2_gene12488, Tp57577_TGAC_v2_gene12517, Tp57577_TGAC_v2_gene12527, Tp57577_TGAC_v2_gene12529, Tp57577_TGAC_v2_gene1253, Tp57577_TGAC_v2_gene12538, Tp57577_TGAC_v2_gene12609, Tp57577_TGAC_v2_gene12761, Tp57577_TGAC_v2_gene1283, Tp57577_TGAC_v2_gene12879, Tp57577_TGAC_v2_gene12998, Tp57577_TGAC_v2_gene13100, Tp57577_TGAC_v2_gene13132, Tp57577_TGAC_v2_gene13276, Tp57577_TGAC_v2_gene13384, Tp57577_TGAC_v2_gene13386,
Tp57577_TGAC_v2_gene13441, Tp57577_TGAC_v2_gene13448, Tp57577_TGAC_v2_gene13450, Tp57577_TGAC_v2_gene13476, Tp57577_TGAC_v2_gene13502, Tp57577_TGAC_v2_gene13558, Tp57577_TGAC_v2_gene13566, Tp57577_TGAC_v2_gene13572, Tp57577_TGAC_v2_gene13581, Tp57577_TGAC_v2_gene13642, Tp57577_TGAC_v2_gene13732, Tp57577_TGAC_v2_gene13784, Tp57577_TGAC_v2_gene13889, Tp57577_TGAC_v2_gene13926, Tp57577_TGAC_v2_gene13941, Tp57577_TGAC_v2_gene14068, Tp57577_TGAC_v2_gene141, Tp57577_TGAC_v2_gene14139, Tp57577_TGAC_v2_gene14142, Tp57577_TGAC_v2_gene14204, Tp57577_TGAC_v2_gene14205, Tp57577_TGAC_v2_gene14246, Tp57577_TGAC_v2_gene14293, Tp57577_TGAC_v2_gene14360, Tp57577_TGAC_v2_gene14417,
Tp57577_TGAC_v2_gene14473, Tp57577_TGAC_v2_gene14489, Tp57577_TGAC_v2_gene14562, Tp57577_TGAC_v2_gene14575, Tp57577_TGAC_v2_gene14634, Tp57577_TGAC_v2_gene14669, Tp57577_TGAC_v2_gene14706, Tp57577_TGAC_v2_gene14787, Tp57577_TGAC_v2_gene14828, Tp57577_TGAC_v2_gene14841, Tp57577_TGAC_v2_gene14856, Tp57577_TGAC_v2_gene14907, Tp57577_TGAC_v2_gene15024, Tp57577_TGAC_v2_gene15043, Tp57577_TGAC_v2_gene1509, Tp57577_TGAC_v2_gene15123, Tp57577_TGAC_v2_gene15210, Tp57577_TGAC_v2_gene15229, Tp57577_TGAC_v2_gene15256, Tp57577_TGAC_v2_gene1526, Tp57577_TGAC_v2_gene15317, Tp57577_TGAC_v2_gene15381, Tp57577_TGAC_v2_gene15413, Tp57577_TGAC_v2_gene15485, Tp57577_TGAC_v2_gene15488,
Tp57577_TGAC_v2_gene15580, Tp57577_TGAC_v2_gene15664, Tp57577_TGAC_v2_gene15832, Tp57577_TGAC_v2_gene15856, Tp57577_TGAC_v2_gene15875, Tp57577_TGAC_v2_gene15888, Tp57577_TGAC_v2_gene15950, Tp57577_TGAC_v2_gene15997, Tp57577_TGAC_v2_gene16014, Tp57577_TGAC_v2_gene16015, Tp57577_TGAC_v2_gene16033, Tp57577_TGAC_v2_gene16055, Tp57577_TGAC_v2_gene16065, Tp57577_TGAC_v2_gene16081, Tp57577_TGAC_v2_gene16094, Tp57577_TGAC_v2_gene161, Tp57577_TGAC_v2_gene16108, Tp57577_TGAC_v2_gene16167, Tp57577_TGAC_v2_gene16206, Tp57577_TGAC_v2_gene1622, Tp57577_TGAC_v2_gene16235, Tp57577_TGAC_v2_gene16249, Tp57577_TGAC_v2_gene16317, Tp57577_TGAC_v2_gene16349, Tp57577_TGAC_v2_gene16362,
Tp57577_TGAC_v2_gene16415, Tp57577_TGAC_v2_gene16427, Tp57577_TGAC_v2_gene16431, Tp57577_TGAC_v2_gene16464, Tp57577_TGAC_v2_gene16484, Tp57577_TGAC_v2_gene1653, Tp57577_TGAC_v2_gene16532, Tp57577_TGAC_v2_gene16542, Tp57577_TGAC_v2_gene16549, Tp57577_TGAC_v2_gene16550, Tp57577_TGAC_v2_gene16594, Tp57577_TGAC_v2_gene16647, Tp57577_TGAC_v2_gene16720, Tp57577_TGAC_v2_gene16760, Tp57577_TGAC_v2_gene16813, Tp57577_TGAC_v2_gene16841, Tp57577_TGAC_v2_gene16846, Tp57577_TGAC_v2_gene16912, Tp57577_TGAC_v2_gene17008, Tp57577_TGAC_v2_gene17049, Tp57577_TGAC_v2_gene17058, Tp57577_TGAC_v2_gene17113, Tp57577_TGAC_v2_gene17149, Tp57577_TGAC_v2_gene1715, Tp57577_TGAC_v2_gene17150,
Tp57577_TGAC_v2_gene17158, Tp57577_TGAC_v2_gene17171, Tp57577_TGAC_v2_gene17187, Tp57577_TGAC_v2_gene17197, Tp57577_TGAC_v2_gene17235, Tp57577_TGAC_v2_gene17241, Tp57577_TGAC_v2_gene17295, Tp57577_TGAC_v2_gene17479, Tp57577_TGAC_v2_gene17558, Tp57577_TGAC_v2_gene1762, Tp57577_TGAC_v2_gene17637, Tp57577_TGAC_v2_gene1770, Tp57577_TGAC_v2_gene17915, Tp57577_TGAC_v2_gene17934, Tp57577_TGAC_v2_gene18010, Tp57577_TGAC_v2_gene18012, Tp57577_TGAC_v2_gene18022, Tp57577_TGAC_v2_gene18072, Tp57577_TGAC_v2_gene18079, Tp57577_TGAC_v2_gene18085, Tp57577_TGAC_v2_gene18091, Tp57577_TGAC_v2_gene18105, Tp57577_TGAC_v2_gene1813, Tp57577_TGAC_v2_gene18135, Tp57577_TGAC_v2_gene18184,
Tp57577_TGAC_v2_gene18222, Tp57577_TGAC_v2_gene18306, Tp57577_TGAC_v2_gene18348, Tp57577_TGAC_v2_gene18359, Tp57577_TGAC_v2_gene18399, Tp57577_TGAC_v2_gene18410, Tp57577_TGAC_v2_gene18427, Tp57577_TGAC_v2_gene18435, Tp57577_TGAC_v2_gene18507, Tp57577_TGAC_v2_gene18525, Tp57577_TGAC_v2_gene18537, Tp57577_TGAC_v2_gene18556, Tp57577_TGAC_v2_gene18675, Tp57577_TGAC_v2_gene18705, Tp57577_TGAC_v2_gene18770, Tp57577_TGAC_v2_gene18803, Tp57577_TGAC_v2_gene19045, Tp57577_TGAC_v2_gene19116, Tp57577_TGAC_v2_gene19207, Tp57577_TGAC_v2_gene19220, Tp57577_TGAC_v2_gene19226, Tp57577_TGAC_v2_gene19249, Tp57577_TGAC_v2_gene19268, Tp57577_TGAC_v2_gene19306, Tp57577_TGAC_v2_gene19340,
Tp57577_TGAC_v2_gene19364, Tp57577_TGAC_v2_gene19399, Tp57577_TGAC_v2_gene19442, Tp57577_TGAC_v2_gene19495, Tp57577_TGAC_v2_gene19518, Tp57577_TGAC_v2_gene19536, Tp57577_TGAC_v2_gene19547, Tp57577_TGAC_v2_gene19555, Tp57577_TGAC_v2_gene19556, Tp57577_TGAC_v2_gene19675, Tp57577_TGAC_v2_gene19717, Tp57577_TGAC_v2_gene19735, Tp57577_TGAC_v2_gene19748, Tp57577_TGAC_v2_gene19749, Tp57577_TGAC_v2_gene19763, Tp57577_TGAC_v2_gene19808, Tp57577_TGAC_v2_gene19918, Tp57577_TGAC_v2_gene19923, Tp57577_TGAC_v2_gene19934, Tp57577_TGAC_v2_gene19956, Tp57577_TGAC_v2_gene20083, Tp57577_TGAC_v2_gene2009, Tp57577_TGAC_v2_gene20144, Tp57577_TGAC_v2_gene20146, Tp57577_TGAC_v2_gene20155,
Tp57577_TGAC_v2_gene2016, Tp57577_TGAC_v2_gene20180, Tp57577_TGAC_v2_gene20249, Tp57577_TGAC_v2_gene20533, Tp57577_TGAC_v2_gene2055, Tp57577_TGAC_v2_gene20558, Tp57577_TGAC_v2_gene20586, Tp57577_TGAC_v2_gene20648, Tp57577_TGAC_v2_gene20667, Tp57577_TGAC_v2_gene20721, Tp57577_TGAC_v2_gene20791, Tp57577_TGAC_v2_gene20813, Tp57577_TGAC_v2_gene20835, Tp57577_TGAC_v2_gene2084, Tp57577_TGAC_v2_gene20850, Tp57577_TGAC_v2_gene20870, Tp57577_TGAC_v2_gene20890, Tp57577_TGAC_v2_gene20895, Tp57577_TGAC_v2_gene20921, Tp57577_TGAC_v2_gene20983, Tp57577_TGAC_v2_gene20990, Tp57577_TGAC_v2_gene21000, Tp57577_TGAC_v2_gene21020, Tp57577_TGAC_v2_gene21030, Tp57577_TGAC_v2_gene21055,
Tp57577_TGAC_v2_gene21069, Tp57577_TGAC_v2_gene2111, Tp57577_TGAC_v2_gene21114, Tp57577_TGAC_v2_gene21140, Tp57577_TGAC_v2_gene21155, Tp57577_TGAC_v2_gene21161, Tp57577_TGAC_v2_gene21252, Tp57577_TGAC_v2_gene21258, Tp57577_TGAC_v2_gene21309, Tp57577_TGAC_v2_gene21310, Tp57577_TGAC_v2_gene21388, Tp57577_TGAC_v2_gene21434, Tp57577_TGAC_v2_gene21441, Tp57577_TGAC_v2_gene21450, Tp57577_TGAC_v2_gene21472, Tp57577_TGAC_v2_gene21522, Tp57577_TGAC_v2_gene21557, Tp57577_TGAC_v2_gene21614, Tp57577_TGAC_v2_gene2165, Tp57577_TGAC_v2_gene21682, Tp57577_TGAC_v2_gene21706, Tp57577_TGAC_v2_gene21716, Tp57577_TGAC_v2_gene21717, Tp57577_TGAC_v2_gene21851, Tp57577_TGAC_v2_gene21914,
Tp57577_TGAC_v2_gene21919, Tp57577_TGAC_v2_gene21993, Tp57577_TGAC_v2_gene220, Tp57577_TGAC_v2_gene22018, Tp57577_TGAC_v2_gene22045, Tp57577_TGAC_v2_gene22071, Tp57577_TGAC_v2_gene22076, Tp57577_TGAC_v2_gene22106, Tp57577_TGAC_v2_gene22191, Tp57577_TGAC_v2_gene22211, Tp57577_TGAC_v2_gene2222, Tp57577_TGAC_v2_gene22252, Tp57577_TGAC_v2_gene22259, Tp57577_TGAC_v2_gene22281, Tp57577_TGAC_v2_gene22283, Tp57577_TGAC_v2_gene22296, Tp57577_TGAC_v2_gene22397, Tp57577_TGAC_v2_gene22512, Tp57577_TGAC_v2_gene2262, Tp57577_TGAC_v2_gene22647, Tp57577_TGAC_v2_gene22705, Tp57577_TGAC_v2_gene22706, Tp57577_TGAC_v2_gene2271, Tp57577_TGAC_v2_gene2274, Tp57577_TGAC_v2_gene22803,
Tp57577_TGAC_v2_gene22805, Tp57577_TGAC_v2_gene22825, Tp57577_TGAC_v2_gene22850, Tp57577_TGAC_v2_gene22866, Tp57577_TGAC_v2_gene22871, Tp57577_TGAC_v2_gene22897, Tp57577_TGAC_v2_gene22982, Tp57577_TGAC_v2_gene22997, Tp57577_TGAC_v2_gene23013, Tp57577_TGAC_v2_gene23015, Tp57577_TGAC_v2_gene23125, Tp57577_TGAC_v2_gene23163, Tp57577_TGAC_v2_gene2318, Tp57577_TGAC_v2_gene23263, Tp57577_TGAC_v2_gene23324, Tp57577_TGAC_v2_gene23335, Tp57577_TGAC_v2_gene23351, Tp57577_TGAC_v2_gene23385, Tp57577_TGAC_v2_gene23492, Tp57577_TGAC_v2_gene23504, Tp57577_TGAC_v2_gene23514, Tp57577_TGAC_v2_gene23533, Tp57577_TGAC_v2_gene23553, Tp57577_TGAC_v2_gene23605, Tp57577_TGAC_v2_gene23642,
Tp57577_TGAC_v2_gene23647, Tp57577_TGAC_v2_gene23655, Tp57577_TGAC_v2_gene23661, Tp57577_TGAC_v2_gene23669, Tp57577_TGAC_v2_gene23686, Tp57577_TGAC_v2_gene23729, Tp57577_TGAC_v2_gene23877, Tp57577_TGAC_v2_gene23927, Tp57577_TGAC_v2_gene23960, Tp57577_TGAC_v2_gene24013, Tp57577_TGAC_v2_gene2405, Tp57577_TGAC_v2_gene24093, Tp57577_TGAC_v2_gene24218, Tp57577_TGAC_v2_gene24324, Tp57577_TGAC_v2_gene24346, Tp57577_TGAC_v2_gene24530, Tp57577_TGAC_v2_gene24558, Tp57577_TGAC_v2_gene24823, Tp57577_TGAC_v2_gene24866, Tp57577_TGAC_v2_gene24883, Tp57577_TGAC_v2_gene24911, Tp57577_TGAC_v2_gene2499, Tp57577_TGAC_v2_gene25032, Tp57577_TGAC_v2_gene25038, Tp57577_TGAC_v2_gene25070,
Tp57577_TGAC_v2_gene25084, Tp57577_TGAC_v2_gene25186, Tp57577_TGAC_v2_gene2532, Tp57577_TGAC_v2_gene25360, Tp57577_TGAC_v2_gene25370, Tp57577_TGAC_v2_gene25378, Tp57577_TGAC_v2_gene25409, Tp57577_TGAC_v2_gene25420, Tp57577_TGAC_v2_gene25457, Tp57577_TGAC_v2_gene25469, Tp57577_TGAC_v2_gene25471, Tp57577_TGAC_v2_gene25537, Tp57577_TGAC_v2_gene25546, Tp57577_TGAC_v2_gene25554, Tp57577_TGAC_v2_gene25583, Tp57577_TGAC_v2_gene25640, Tp57577_TGAC_v2_gene25684, Tp57577_TGAC_v2_gene25688, Tp57577_TGAC_v2_gene25718, Tp57577_TGAC_v2_gene25854, Tp57577_TGAC_v2_gene25953, Tp57577_TGAC_v2_gene26000, Tp57577_TGAC_v2_gene26050, Tp57577_TGAC_v2_gene26089, Tp57577_TGAC_v2_gene2613,
Tp57577_TGAC_v2_gene2615, Tp57577_TGAC_v2_gene26293, Tp57577_TGAC_v2_gene26360, Tp57577_TGAC_v2_gene26365, Tp57577_TGAC_v2_gene26403, Tp57577_TGAC_v2_gene26467, Tp57577_TGAC_v2_gene26469, Tp57577_TGAC_v2_gene26501, Tp57577_TGAC_v2_gene26532, Tp57577_TGAC_v2_gene26576, Tp57577_TGAC_v2_gene26589, Tp57577_TGAC_v2_gene26600, Tp57577_TGAC_v2_gene26629, Tp57577_TGAC_v2_gene26778, Tp57577_TGAC_v2_gene26780, Tp57577_TGAC_v2_gene26857, Tp57577_TGAC_v2_gene27127, Tp57577_TGAC_v2_gene2716, Tp57577_TGAC_v2_gene27203, Tp57577_TGAC_v2_gene2724, Tp57577_TGAC_v2_gene27249, Tp57577_TGAC_v2_gene27251, Tp57577_TGAC_v2_gene27265, Tp57577_TGAC_v2_gene27274, Tp57577_TGAC_v2_gene27409,
Tp57577_TGAC_v2_gene27414, Tp57577_TGAC_v2_gene27416, Tp57577_TGAC_v2_gene27417, Tp57577_TGAC_v2_gene27439, Tp57577_TGAC_v2_gene27442, Tp57577_TGAC_v2_gene27463, Tp57577_TGAC_v2_gene27478, Tp57577_TGAC_v2_gene27498, Tp57577_TGAC_v2_gene27500, Tp57577_TGAC_v2_gene27502, Tp57577_TGAC_v2_gene27512, Tp57577_TGAC_v2_gene2756, Tp57577_TGAC_v2_gene27564, Tp57577_TGAC_v2_gene27642, Tp57577_TGAC_v2_gene27648, Tp57577_TGAC_v2_gene27658, Tp57577_TGAC_v2_gene27666, Tp57577_TGAC_v2_gene27745, Tp57577_TGAC_v2_gene27773, Tp57577_TGAC_v2_gene27792, Tp57577_TGAC_v2_gene27982, Tp57577_TGAC_v2_gene27998, Tp57577_TGAC_v2_gene28074, Tp57577_TGAC_v2_gene28093, Tp57577_TGAC_v2_gene28178,
Tp57577_TGAC_v2_gene28255, Tp57577_TGAC_v2_gene28261, Tp57577_TGAC_v2_gene28310, Tp57577_TGAC_v2_gene28331, Tp57577_TGAC_v2_gene28353, Tp57577_TGAC_v2_gene28402, Tp57577_TGAC_v2_gene28403, Tp57577_TGAC_v2_gene28501, Tp57577_TGAC_v2_gene28503, Tp57577_TGAC_v2_gene28635, Tp57577_TGAC_v2_gene28644, Tp57577_TGAC_v2_gene28658, Tp57577_TGAC_v2_gene28672, Tp57577_TGAC_v2_gene28728, Tp57577_TGAC_v2_gene28736, Tp57577_TGAC_v2_gene28824, Tp57577_TGAC_v2_gene28836, Tp57577_TGAC_v2_gene28869, Tp57577_TGAC_v2_gene28897, Tp57577_TGAC_v2_gene28986, Tp57577_TGAC_v2_gene29077, Tp57577_TGAC_v2_gene2908, Tp57577_TGAC_v2_gene29081, Tp57577_TGAC_v2_gene29123, Tp57577_TGAC_v2_gene29166,
Tp57577_TGAC_v2_gene29254, Tp57577_TGAC_v2_gene29292, Tp57577_TGAC_v2_gene29301, Tp57577_TGAC_v2_gene2933, Tp57577_TGAC_v2_gene29396, Tp57577_TGAC_v2_gene29444, Tp57577_TGAC_v2_gene29447, Tp57577_TGAC_v2_gene29555, Tp57577_TGAC_v2_gene29559, Tp57577_TGAC_v2_gene29623, Tp57577_TGAC_v2_gene29721, Tp57577_TGAC_v2_gene29724, Tp57577_TGAC_v2_gene29800, Tp57577_TGAC_v2_gene29828, Tp57577_TGAC_v2_gene29909, Tp57577_TGAC_v2_gene30002, Tp57577_TGAC_v2_gene30067, Tp57577_TGAC_v2_gene30089, Tp57577_TGAC_v2_gene30139, Tp57577_TGAC_v2_gene30165, Tp57577_TGAC_v2_gene30330, Tp57577_TGAC_v2_gene30386, Tp57577_TGAC_v2_gene30798, Tp57577_TGAC_v2_gene30883, Tp57577_TGAC_v2_gene30884,
Tp57577_TGAC_v2_gene30999, Tp57577_TGAC_v2_gene31014, Tp57577_TGAC_v2_gene31031, Tp57577_TGAC_v2_gene31074, Tp57577_TGAC_v2_gene31097, Tp57577_TGAC_v2_gene3113, Tp57577_TGAC_v2_gene31280, Tp57577_TGAC_v2_gene3130, Tp57577_TGAC_v2_gene31365, Tp57577_TGAC_v2_gene31371, Tp57577_TGAC_v2_gene31434, Tp57577_TGAC_v2_gene31439, Tp57577_TGAC_v2_gene31447, Tp57577_TGAC_v2_gene31454, Tp57577_TGAC_v2_gene31486, Tp57577_TGAC_v2_gene31508, Tp57577_TGAC_v2_gene31571, Tp57577_TGAC_v2_gene31705, Tp57577_TGAC_v2_gene31740, Tp57577_TGAC_v2_gene31813, Tp57577_TGAC_v2_gene31904, Tp57577_TGAC_v2_gene31922, Tp57577_TGAC_v2_gene31929, Tp57577_TGAC_v2_gene31935, Tp57577_TGAC_v2_gene31958,
Tp57577_TGAC_v2_gene32060, Tp57577_TGAC_v2_gene32101, Tp57577_TGAC_v2_gene32125, Tp57577_TGAC_v2_gene3219, Tp57577_TGAC_v2_gene32249, Tp57577_TGAC_v2_gene32271, Tp57577_TGAC_v2_gene32309, Tp57577_TGAC_v2_gene32335, Tp57577_TGAC_v2_gene32417, Tp57577_TGAC_v2_gene32457, Tp57577_TGAC_v2_gene32543, Tp57577_TGAC_v2_gene326, Tp57577_TGAC_v2_gene32613, Tp57577_TGAC_v2_gene32625, Tp57577_TGAC_v2_gene32800, Tp57577_TGAC_v2_gene32862, Tp57577_TGAC_v2_gene32973, Tp57577_TGAC_v2_gene32997, Tp57577_TGAC_v2_gene33055, Tp57577_TGAC_v2_gene33099, Tp57577_TGAC_v2_gene33106, Tp57577_TGAC_v2_gene33174, Tp57577_TGAC_v2_gene3325, Tp57577_TGAC_v2_gene3334, Tp57577_TGAC_v2_gene33345,
Tp57577_TGAC_v2_gene33405, Tp57577_TGAC_v2_gene33431, Tp57577_TGAC_v2_gene33442, Tp57577_TGAC_v2_gene33549, Tp57577_TGAC_v2_gene33568, Tp57577_TGAC_v2_gene3357, Tp57577_TGAC_v2_gene33589, Tp57577_TGAC_v2_gene33605, Tp57577_TGAC_v2_gene33632, Tp57577_TGAC_v2_gene33751, Tp57577_TGAC_v2_gene33803, Tp57577_TGAC_v2_gene33851, Tp57577_TGAC_v2_gene33855, Tp57577_TGAC_v2_gene33865, Tp57577_TGAC_v2_gene33881, Tp57577_TGAC_v2_gene33929, Tp57577_TGAC_v2_gene33952, Tp57577_TGAC_v2_gene33981, Tp57577_TGAC_v2_gene33984, Tp57577_TGAC_v2_gene34003, Tp57577_TGAC_v2_gene34053, Tp57577_TGAC_v2_gene34097, Tp57577_TGAC_v2_gene3410, Tp57577_TGAC_v2_gene34176, Tp57577_TGAC_v2_gene34194,
Tp57577_TGAC_v2_gene34209, Tp57577_TGAC_v2_gene34212, Tp57577_TGAC_v2_gene34235, Tp57577_TGAC_v2_gene34334, Tp57577_TGAC_v2_gene34339, Tp57577_TGAC_v2_gene34440, Tp57577_TGAC_v2_gene34474, Tp57577_TGAC_v2_gene34486, Tp57577_TGAC_v2_gene3451, Tp57577_TGAC_v2_gene34582, Tp57577_TGAC_v2_gene34630, Tp57577_TGAC_v2_gene34716, Tp57577_TGAC_v2_gene34779, Tp57577_TGAC_v2_gene34785, Tp57577_TGAC_v2_gene34799, Tp57577_TGAC_v2_gene34827, Tp57577_TGAC_v2_gene34860, Tp57577_TGAC_v2_gene34888, Tp57577_TGAC_v2_gene34897, Tp57577_TGAC_v2_gene35024, Tp57577_TGAC_v2_gene35029, Tp57577_TGAC_v2_gene35045, Tp57577_TGAC_v2_gene35055, Tp57577_TGAC_v2_gene35165, Tp57577_TGAC_v2_gene35183,
Tp57577_TGAC_v2_gene35204, Tp57577_TGAC_v2_gene35206, Tp57577_TGAC_v2_gene35223, Tp57577_TGAC_v2_gene35228, Tp57577_TGAC_v2_gene35334, Tp57577_TGAC_v2_gene35417, Tp57577_TGAC_v2_gene35526, Tp57577_TGAC_v2_gene35559, Tp57577_TGAC_v2_gene35675, Tp57577_TGAC_v2_gene35693, Tp57577_TGAC_v2_gene35753, Tp57577_TGAC_v2_gene35817, Tp57577_TGAC_v2_gene35978, Tp57577_TGAC_v2_gene36008, Tp57577_TGAC_v2_gene36010, Tp57577_TGAC_v2_gene36085, Tp57577_TGAC_v2_gene36166, Tp57577_TGAC_v2_gene3619, Tp57577_TGAC_v2_gene36226, Tp57577_TGAC_v2_gene36289, Tp57577_TGAC_v2_gene36324, Tp57577_TGAC_v2_gene36355, Tp57577_TGAC_v2_gene36416, Tp57577_TGAC_v2_gene36455, Tp57577_TGAC_v2_gene36468,
Tp57577_TGAC_v2_gene36469, Tp57577_TGAC_v2_gene36475, Tp57577_TGAC_v2_gene3667, Tp57577_TGAC_v2_gene36675, Tp57577_TGAC_v2_gene36692, Tp57577_TGAC_v2_gene36697, Tp57577_TGAC_v2_gene36710, Tp57577_TGAC_v2_gene3684, Tp57577_TGAC_v2_gene36841, Tp57577_TGAC_v2_gene36894, Tp57577_TGAC_v2_gene36951, Tp57577_TGAC_v2_gene37052, Tp57577_TGAC_v2_gene37083, Tp57577_TGAC_v2_gene37240, Tp57577_TGAC_v2_gene3725, Tp57577_TGAC_v2_gene37253, Tp57577_TGAC_v2_gene37302, Tp57577_TGAC_v2_gene37303, Tp57577_TGAC_v2_gene37357, Tp57577_TGAC_v2_gene37400, Tp57577_TGAC_v2_gene37403, Tp57577_TGAC_v2_gene37405, Tp57577_TGAC_v2_gene37406, Tp57577_TGAC_v2_gene37414, Tp57577_TGAC_v2_gene37497,
Tp57577_TGAC_v2_gene37502, Tp57577_TGAC_v2_gene37523, Tp57577_TGAC_v2_gene37638, Tp57577_TGAC_v2_gene3764, Tp57577_TGAC_v2_gene37643, Tp57577_TGAC_v2_gene37717, Tp57577_TGAC_v2_gene37806, Tp57577_TGAC_v2_gene37890, Tp57577_TGAC_v2_gene37990, Tp57577_TGAC_v2_gene38044, Tp57577_TGAC_v2_gene38101, Tp57577_TGAC_v2_gene38105, Tp57577_TGAC_v2_gene3812, Tp57577_TGAC_v2_gene38246, Tp57577_TGAC_v2_gene3825, Tp57577_TGAC_v2_gene38366, Tp57577_TGAC_v2_gene38405, Tp57577_TGAC_v2_gene38427, Tp57577_TGAC_v2_gene38429, Tp57577_TGAC_v2_gene38505, Tp57577_TGAC_v2_gene38578, Tp57577_TGAC_v2_gene38703, Tp57577_TGAC_v2_gene38767, Tp57577_TGAC_v2_gene3877, Tp57577_TGAC_v2_gene38781,
Tp57577_TGAC_v2_gene38866, Tp57577_TGAC_v2_gene38985, Tp57577_TGAC_v2_gene39081, Tp57577_TGAC_v2_gene39179, Tp57577_TGAC_v2_gene39220, Tp57577_TGAC_v2_gene39239, Tp57577_TGAC_v2_gene39327, Tp57577_TGAC_v2_gene39366, Tp57577_TGAC_v2_gene39481, Tp57577_TGAC_v2_gene39590, Tp57577_TGAC_v2_gene39596, Tp57577_TGAC_v2_gene39665, Tp57577_TGAC_v2_gene39672, Tp57577_TGAC_v2_gene39675, Tp57577_TGAC_v2_gene39687, Tp57577_TGAC_v2_gene39692, Tp57577_TGAC_v2_gene397, Tp57577_TGAC_v2_gene39711, Tp57577_TGAC_v2_gene39730, Tp57577_TGAC_v2_gene3977, Tp57577_TGAC_v2_gene39773, Tp57577_TGAC_v2_gene39842, Tp57577_TGAC_v2_gene39994, Tp57577_TGAC_v2_gene39999, Tp57577_TGAC_v2_gene4001,
Tp57577_TGAC_v2_gene40030, Tp57577_TGAC_v2_gene40078, Tp57577_TGAC_v2_gene40083, Tp57577_TGAC_v2_gene40091, Tp57577_TGAC_v2_gene40092, Tp57577_TGAC_v2_gene40181, Tp57577_TGAC_v2_gene40193, Tp57577_TGAC_v2_gene40260, Tp57577_TGAC_v2_gene4031, Tp57577_TGAC_v2_gene40321, Tp57577_TGAC_v2_gene40372, Tp57577_TGAC_v2_gene40393, Tp57577_TGAC_v2_gene40498, Tp57577_TGAC_v2_gene40683, Tp57577_TGAC_v2_gene40803, Tp57577_TGAC_v2_gene40818, Tp57577_TGAC_v2_gene40845, Tp57577_TGAC_v2_gene40866, Tp57577_TGAC_v2_gene4128, Tp57577_TGAC_v2_gene422, Tp57577_TGAC_v2_gene4231, Tp57577_TGAC_v2_gene4235, Tp57577_TGAC_v2_gene425, Tp57577_TGAC_v2_gene4259, Tp57577_TGAC_v2_gene4313,
Tp57577_TGAC_v2_gene4321, Tp57577_TGAC_v2_gene4366, Tp57577_TGAC_v2_gene4527, Tp57577_TGAC_v2_gene4776, Tp57577_TGAC_v2_gene479, Tp57577_TGAC_v2_gene4810, Tp57577_TGAC_v2_gene4903, Tp57577_TGAC_v2_gene4917, Tp57577_TGAC_v2_gene4970, Tp57577_TGAC_v2_gene5126, Tp57577_TGAC_v2_gene5129, Tp57577_TGAC_v2_gene5132, Tp57577_TGAC_v2_gene5199, Tp57577_TGAC_v2_gene5208, Tp57577_TGAC_v2_gene5210, Tp57577_TGAC_v2_gene5258, Tp57577_TGAC_v2_gene5270, Tp57577_TGAC_v2_gene5323, Tp57577_TGAC_v2_gene5344, Tp57577_TGAC_v2_gene5370, Tp57577_TGAC_v2_gene5397, Tp57577_TGAC_v2_gene5484, Tp57577_TGAC_v2_gene5550, Tp57577_TGAC_v2_gene5570, Tp57577_TGAC_v2_gene562,
Tp57577_TGAC_v2_gene5727, Tp57577_TGAC_v2_gene5807, Tp57577_TGAC_v2_gene5830, Tp57577_TGAC_v2_gene5981, Tp57577_TGAC_v2_gene5982, Tp57577_TGAC_v2_gene5983, Tp57577_TGAC_v2_gene6090, Tp57577_TGAC_v2_gene610, Tp57577_TGAC_v2_gene6120, Tp57577_TGAC_v2_gene6176, Tp57577_TGAC_v2_gene6202, Tp57577_TGAC_v2_gene6260, Tp57577_TGAC_v2_gene6267, Tp57577_TGAC_v2_gene6368, Tp57577_TGAC_v2_gene6372, Tp57577_TGAC_v2_gene6374, Tp57577_TGAC_v2_gene6439, Tp57577_TGAC_v2_gene6440, Tp57577_TGAC_v2_gene6490, Tp57577_TGAC_v2_gene6558, Tp57577_TGAC_v2_gene6579, Tp57577_TGAC_v2_gene6581, Tp57577_TGAC_v2_gene6599, Tp57577_TGAC_v2_gene6699, Tp57577_TGAC_v2_gene67,
Tp57577_TGAC_v2_gene6714, Tp57577_TGAC_v2_gene6754, Tp57577_TGAC_v2_gene6793, Tp57577_TGAC_v2_gene6896, Tp57577_TGAC_v2_gene690, Tp57577_TGAC_v2_gene7002, Tp57577_TGAC_v2_gene7010, Tp57577_TGAC_v2_gene7098, Tp57577_TGAC_v2_gene7131, Tp57577_TGAC_v2_gene7154, Tp57577_TGAC_v2_gene716, Tp57577_TGAC_v2_gene7252, Tp57577_TGAC_v2_gene7291, Tp57577_TGAC_v2_gene73, Tp57577_TGAC_v2_gene7415, Tp57577_TGAC_v2_gene7505, Tp57577_TGAC_v2_gene7512, Tp57577_TGAC_v2_gene7566, Tp57577_TGAC_v2_gene7597, Tp57577_TGAC_v2_gene7602, Tp57577_TGAC_v2_gene7690, Tp57577_TGAC_v2_gene7790, Tp57577_TGAC_v2_gene7821, Tp57577_TGAC_v2_gene7828, Tp57577_TGAC_v2_gene7848,
Tp57577_TGAC_v2_gene7856, Tp57577_TGAC_v2_gene7875, Tp57577_TGAC_v2_gene8019, Tp57577_TGAC_v2_gene8165, Tp57577_TGAC_v2_gene8194, Tp57577_TGAC_v2_gene8292, Tp57577_TGAC_v2_gene8342, Tp57577_TGAC_v2_gene8389, Tp57577_TGAC_v2_gene8422, Tp57577_TGAC_v2_gene8483, Tp57577_TGAC_v2_gene855, Tp57577_TGAC_v2_gene8581, Tp57577_TGAC_v2_gene8589, Tp57577_TGAC_v2_gene859, Tp57577_TGAC_v2_gene8624, Tp57577_TGAC_v2_gene8627, Tp57577_TGAC_v2_gene8714, Tp57577_TGAC_v2_gene8722, Tp57577_TGAC_v2_gene8724, Tp57577_TGAC_v2_gene8732, Tp57577_TGAC_v2_gene8748, Tp57577_TGAC_v2_gene8797, Tp57577_TGAC_v2_gene8910, Tp57577_TGAC_v2_gene8920, Tp57577_TGAC_v2_gene8936,
Tp57577_TGAC_v2_gene902, Tp57577_TGAC_v2_gene9036, Tp57577_TGAC_v2_gene9043, Tp57577_TGAC_v2_gene905, Tp57577_TGAC_v2_gene9098, Tp57577_TGAC_v2_gene9116, Tp57577_TGAC_v2_gene9129, Tp57577_TGAC_v2_gene9164, Tp57577_TGAC_v2_gene9168, Tp57577_TGAC_v2_gene9214, Tp57577_TGAC_v2_gene9407, Tp57577_TGAC_v2_gene9434, Tp57577_TGAC_v2_gene9442, Tp57577_TGAC_v2_gene9477, Tp57577_TGAC_v2_gene9554, Tp57577_TGAC_v2_gene9588, Tp57577_TGAC_v2_gene960, Tp57577_TGAC_v2_gene9681, Tp57577_TGAC_v2_gene9691, Tp57577_TGAC_v2_gene9696, Tp57577_TGAC_v2_gene9792, Tp57577_TGAC_v2_gene9814, Tp57577_TGAC_v2_gene9819, Tp57577_TGAC_v2_gene9831, Tp57577_TGAC_v2_gene9859,
Tp57577_TGAC_v2_gene9904, Tp57577_TGAC_v2_gene9910, Tp57577_TGAC_v2_gene9914, Tp57577_TGAC_v2_gene9957
